DSG4
Organism: Ovis aries

Ligands in cell-cell communication lists:
- DSC1: listed by ConnectomeDB2025; inferred from the human pair; PMID 27298358
- DSC2: listed by ConnectomeDB2025; inferred from the human pair; PMID 27298358
- DSC3: listed by ConnectomeDB2025; inferred from the human pair; PMID 27298358